Organism: Ceratophyllum demersum
Source: MapMan bin assignment (PLAZA 5.0)

PAF1C initiation and complex (7):
CDE04G3432 CDE05G2168 CDE02G2043 CDE05G0358 CDE06G0689 CDE06G1176 CDE12G0264

ELONGATOR complex (7):
CDE04G2384, CDE04G3644, CDE04G2944, CDE06G0233, CDE05G1052, CDE02G3278, CDE04G1019

SPT4-SPT5 complex (3):
CDE06G0035, CDE07G1374, CDE07G1401

SPT6-IWS1 complex (5):
CDE02G4409, CDE08G0151, CDE08G1380, CDE09G0935, CDE09G1137

Regulatory protein (2):
CDE09G0751, CDE09G0821

TFIIs factor (3):
CDE04G0622, CDE04G3441, CDE12G0219

MapMan bin: RNA biosynthesis > RNA polymerase II-dependent transcription > transcription elongation
Identifier: 15.3.5
Parent bin: RNA biosynthesis > RNA polymerase II-dependent transcription
Child terms with annotated genes: RNA biosynthesis > RNA polymerase II-dependent transcription > transcription elongation > PAF1C transcription initiation and elongation complex (7); RNA biosynthesis > RNA polymerase II-dependent transcription > transcription elongation > ELONGATOR transcription elongation complex (7); RNA biosynthesis > RNA polymerase II-dependent transcription > transcription elongation > SPT4-SPT5 transcription elongation complex (3); RNA biosynthesis > RNA polymerase II-dependent transcription > transcription elongation > SPT6-IWS1 transcription elongation complex (5); RNA biosynthesis > RNA polymerase II-dependent transcription > transcription elongation > regulatory protein (MINIYO) (2); RNA biosynthesis > RNA polymerase II-dependent transcription > transcription elongation > TFIIs transcription elongation factor (3)
